Pathway: Nicotinate and nicotinamide metabolism - Nymphaea colorata (blue-petal water lily)
KEGG pathway ncol00760
Organism: Nymphaea colorata (blue-petal water lily) (Eukaryotes > Plants > Basal angiosperms > Water-lily family)
Derived from the reference map by orthology, which does not show that the pathway is active here.
Class: Metabolism > Metabolism of cofactors and vitamins

## NAD biosynthesis, aspartate => quinolinate => NAD (module M00115, complete in this genome)
Step 1: L-Aspartate => Iminoaspartate. L-Aspartate + Oxygen <=> Iminoaspartate + Hydrogen peroxide (R00481, EC 1.4.3.16). Catalysed by L-aspartate oxidase: 116264853.
Step 2: Iminoaspartate => Quinolinate. Quinolinate + 2 H2O + Orthophosphate <=> Iminoaspartate + Glycerone phosphate (R04292, EC 2.5.1.72). Catalysed by quinolinate synthase: 116250163.
Step 3: Quinolinate => Nicotinate D-ribonucleotide. Nicotinate D-ribonucleotide + Diphosphate + CO2 <=> Quinolinate + 5-Phospho-alpha-D-ribose 1-diphosphate (R03348, EC 2.4.2.19). Catalysed by nicotinate-nucleotide pyrophosphorylase (carboxylating): 116260269.
Step 4: Nicotinate D-ribonucleotide <=> Deamino-NAD+. ATP + Nicotinate D-ribonucleotide <=> Diphosphate + Deamino-NAD+ (R03005, EC 2.7.7.1, 2.7.7.18). Catalysed by nicotinamide mononucleotide adenylyltransferase: 116265142.
Step 5: Deamino-NAD+ => NAD+. ATP + Deamino-NAD+ + L-Glutamine + H2O <=> AMP + Diphosphate + NAD+ + L-Glutamate (R00257, EC 6.3.5.1). Catalysed by NAD+ synthase (glutamine-hydrolysing): 116264357.

## Further reactions
  Nicotinate D-ribonucleotide <=> Nicotinate. Nicotinate D-ribonucleotide + Diphosphate + ADP + Orthophosphate <=> Nicotinate + 5-Phospho-alpha-D-ribose 1-diphosphate + ATP + H2O + H+ (R01724, EC 6.3.4.21). Catalysed by nicotinate phosphoribosyltransferase: 116263108, 116260093.
  Nicotinate D-ribonucleotide => Nicotinate D-ribonucleoside. Nicotinate D-ribonucleotide + H2O <=> Nicotinate D-ribonucleoside + Orthophosphate (R03346, EC 3.1.3.5, 3.1.3.-). Catalysed by 5'/3'-nucleotidase: 116256150, 116246035, 116248273; pyrimidine and pyridine-specific 5'-nucleotidase: 116261888, 116254073.
  Nicotinate D-ribonucleoside => Nicotinate. Nicotinate D-ribonucleoside + H2O <=> Nicotinate + D-Ribose (R10046, EC 3.2.2.3). Catalysed by uridine nucleosidase: 116260385, 116245689.
  Deamino-NAD+ => Nicotinate D-ribonucleotide. Deamino-NAD+ + H2O <=> AMP + Nicotinate D-ribonucleotide (R03004, EC 3.6.1.22, 3.6.1.9). Catalysed by ectonucleotide pyrophosphatase/phosphodiesterase family member 1/3: 116256814; NAD+ diphosphatase: 116246073; ADP-ribose/NAD+ diphosphatase: 116251569, 116259150.
  NAD+ => Nicotinamide D-ribonucleotide. NAD+ + H2O <=> AMP + Nicotinamide D-ribonucleotide (R00103, EC 3.6.1.22, 3.6.1.9). Catalysed by ectonucleotide pyrophosphatase/phosphodiesterase family member 1/3: 116256814; NAD+ diphosphatase: 116246073; ADP-ribose/NAD+ diphosphatase: 116251569, 116259150.
  Nicotinamide D-ribonucleotide <=> NAD+. ATP + Nicotinamide D-ribonucleotide <=> Diphosphate + NAD+ (R00137, EC 2.7.7.1, 2.7.7.18). Catalysed by nicotinamide mononucleotide adenylyltransferase: 116265142.
  NAD+ => NADP+. ATP + NAD+ <=> ADP + NADP+ (R00104, EC 2.7.1.23). Catalysed by NAD+ kinase: 116260742, 116257374, 116260146.
  NAD+ => Nicotinamide. NAD+ + Histone N6-acetyl-L-lysine + H2O <=> Nicotinamide + Histone-L-lysine + O-Acetyl-ADP-ribose + H+ (R10633, EC 2.3.1.286). Catalysed by NAD-dependent protein deacetylase/lipoamidase sirtuin 4: 116246026; NAD-dependent protein deacetylase sirtuin 6: 116251268, 116259359.
  NAD+ => Nicotinamide. NAD+ + Protein N6-acetyl-L-lysine + H2O <=> Nicotinamide + Protein lysine + O-Acetyl-ADP-ribose + H+ (R10634, EC 2.3.1.286). Catalysed by NAD-dependent protein deacetylase/lipoamidase sirtuin 4: 116246026; NAD-dependent protein deacetylase sirtuin 6: 116251268, 116259359.
  Nicotinamide D-ribonucleotide => Nicotinamide-beta-riboside. Nicotinamide D-ribonucleotide + H2O <=> Nicotinamide-beta-riboside + Orthophosphate (R02323, EC 3.1.3.5, 3.1.3.-). Catalysed by 5'/3'-nucleotidase: 116256150, 116246035, 116248273; pyrimidine and pyridine-specific 5'-nucleotidase: 116261888, 116254073.
  Nicotinamide-beta-riboside => Nicotinamide. Nicotinamide-beta-riboside + H2O <=> Nicotinamide + D-Ribose (R01273, EC 3.2.2.3). Catalysed by uridine nucleosidase: 116260385, 116245689.

## Modules complete in this genome
  NAD biosynthesis, aspartate => quinolinate => NAD (M00115)
